Organism: Colwellia psychrerythraea 34H. Proteins placed by automatic annotation (unreviewed entries).

Sub-pathway: isocitrate from oxaloacetate
Step 1 of 2: citrate synthase (unknown stereospecificity) (EC 2.3.3.16); citrate (Si)-synthase (EC 2.3.3.1). Genes: gltA (CPS_2214, Q482S8)
  oxaloacetate + acetyl-CoA + H2O = citrate + CoA + H(+) [RHEA:16845]
Step 1 of 2: citrate synthase (unknown stereospecificity) (EC 2.3.3.16); citrate (Si)-synthase (EC 2.3.3.1); 2-methylcitrate synthase (EC 2.3.3.5). Genes: CPS_2821 (Q480I6)
  oxaloacetate + acetyl-CoA + H2O = citrate + CoA + H(+) [RHEA:16845]
  propanoyl-CoA + oxaloacetate + H2O = (2S,3S)-2-methylcitrate + CoA + H(+) [RHEA:23780]
Step 2 of 2: aconitate hydratase (EC 4.2.1.3); 2-methylisocitrate dehydratase (EC 4.2.1.99). Genes: acnB (CPS_4800, Q47UT3)
  citrate = D-threo-isocitrate [RHEA:10336]
  (2S,3R)-3-hydroxybutane-1,2,3-tricarboxylate = 2-methyl-cis-aconitate + H2O [RHEA:17941]

Sub-pathway: succinate from succinyl-CoA (ligase route)
Step 1 of 1: succinate--CoA ligase (ADP-forming) (EC 6.2.1.5); succinate--CoA ligase (GDP-forming) (EC 6.2.1.4). Genes: sucD (CPS_2222, Q482S0)
  succinate + ATP + CoA = succinyl-CoA + ADP + phosphate [RHEA:17661]
  GTP + succinate + CoA = succinyl-CoA + GDP + phosphate [RHEA:22120]

Sub-pathway: fumarate from succinate (eukaryal route)
Step 1 of 1: succinate dehydrogenase (EC 1.3.5.1). Genes: sdhA (CPS_2217, Q482S5)
  a quinone + succinate = fumarate + a quinol [RHEA:40523]

Not placed at a step:
Other members. Genes: sdhD (CPS_2216, Q482S6)

Pathway: tricarboxylic acid cycle (carbohydrate metabolism) in Colwellia psychrerythraea 34H.
